# Cobalamin transport and metabolism - Moraxella nasicaprae
KEGG pathway mnc04980
Organism: Moraxella nasicaprae (Prokaryotes > Bacteria > other Gammaproteobacteria > Moraxella)
Projected from a reference pathway through KEGG orthologs, so not all of it need apply to this organism.
Class: Organismal Systems > Digestive system

Interactions and regulation (reference wiring, genes placed by orthology):
- Key: -> activation, -| inhibition, => induced expression, =| repressed expression, --- binding, -+- dissociation, ..> indirect effect, -/- lost interaction, ... state change.
- LU297_04765 [MMAB] -> Cob(II)alamin (binding/association)

Genes:
- LU297_04765: cob(I)yrinic acid a,c-diamide adenosyltransferase [K00798; EC 2.5.1.17]
- metH (LU297_09175): methionine synthase [K00548; EC 2.1.1.13]
